A KEGG organism pathway
Organism: Vibrio navarrensis (Prokaryotes > Bacteria > other Gammaproteobacteria > Vibrio)
Genes are placed on KEGG's reference pathway by orthology. The organism may not use every step.
Only part of this genome's gene assignments is listed here.

[Reaction sequence 1]
Step 1: Phosphoenolpyruvate + D-Erythrose 4-phosphate => 2-Dehydro-3-deoxy-D-arabino-heptonate 7-phosphate. Phosphoenolpyruvate + D-Erythrose 4-phosphate + H2O <=> 2-Dehydro-3-deoxy-D-arabino-heptonate 7-phosphate + Orthophosphate (R01826, EC 2.5.1.54). Catalysed by 3-deoxy-7-phosphoheptulonate synthase: IF132_08425, IF132_12505.
Step 2: 2-Dehydro-3-deoxy-D-arabino-heptonate 7-phosphate => 3-Dehydroquinate. 2-Dehydro-3-deoxy-D-arabino-heptonate 7-phosphate <=> 3-Dehydroquinate + Orthophosphate (R03083, EC 4.2.3.4). Catalysed by 3-dehydroquinate synthase: aroB (IF132_13685).
Step 3: 3-Dehydroquinate <=> 3-Dehydroshikimate. 3-Dehydroquinate <=> 3-Dehydroshikimate + H2O (R03084, EC 4.2.1.10). Catalysed by 3-dehydroquinate dehydratase II: aroQ (IF132_16340).
Step 4: 3-Dehydroshikimate <=> Shikimate. Shikimate + NADP+ <=> 3-Dehydroshikimate + NADPH + H+ (R02413, EC 1.1.1.25). Catalysed by shikimate dehydrogenase: aroE (IF132_15085).
Step 5: Shikimate => Shikimate 3-phosphate. ATP + Shikimate <=> ADP + Shikimate 3-phosphate (R02412, EC 2.7.1.71). Catalysed by shikimate kinase: aroK (IF132_13690).
Step 6: Shikimate 3-phosphate <=> 5-O-(1-Carboxyvinyl)-3-phosphoshikimate. Phosphoenolpyruvate + Shikimate 3-phosphate <=> Orthophosphate + 5-O-(1-Carboxyvinyl)-3-phosphoshikimate (R03460, EC 2.5.1.19). Catalysed by 3-phosphoshikimate 1-carboxyvinyltransferase: aroA (IF132_10055).
Step 7: 5-O-(1-Carboxyvinyl)-3-phosphoshikimate => Chorismate. 5-O-(1-Carboxyvinyl)-3-phosphoshikimate <=> Chorismate + Orthophosphate (R01714, EC 4.2.3.5). Catalysed by chorismate synthase: aroC (IF132_19805).

[Reaction sequence 2]
Step 1: Chorismate => Anthranilate. Chorismate + Ammonia <=> Anthranilate + Pyruvate + H2O (R00985, EC 4.1.3.27). Catalysed by anthranilate synthase component II: IF132_09530. Alternatively: Chorismate + L-Glutamine <=> Anthranilate + Pyruvate + L-Glutamate (R00986, EC 4.1.3.27). Catalysed by anthranilate synthase component II: IF132_09530.
Step 2: Anthranilate <=> N-(5-Phospho-D-ribosyl)anthranilate. N-(5-Phospho-D-ribosyl)anthranilate + Diphosphate <=> Anthranilate + 5-Phospho-alpha-D-ribose 1-diphosphate (R01073, EC 2.4.2.18). Catalysed by anthranilate phosphoribosyltransferase: trpD (IF132_09535).
Step 3: N-(5-Phospho-D-ribosyl)anthranilate <=> 1-(2-Carboxyphenylamino)-1-deoxy-D-ribulose 5-phosphate (R03509, EC 5.3.1.24). Catalysed by indole-3-glycerol phosphate synthase / phosphoribosylanthranilate isomerase: trpCF (IF132_09540).
Step 4: 1-(2-Carboxyphenylamino)-1-deoxy-D-ribulose 5-phosphate <=> Indoleglycerol phosphate. 1-(2-Carboxyphenylamino)-1-deoxy-D-ribulose 5-phosphate <=> Indoleglycerol phosphate + CO2 + H2O (R03508, EC 4.1.1.48). Catalysed by indole-3-glycerol phosphate synthase / phosphoribosylanthranilate isomerase: trpCF.
Step 5: Indoleglycerol phosphate <=> L-Tryptophan. L-Serine + Indoleglycerol phosphate <=> L-Tryptophan + D-Glyceraldehyde 3-phosphate + H2O (R02722, EC 4.2.1.20). Catalysed by tryptophan synthase alpha chain: trpA (IF132_09550); tryptophan synthase beta chain: trpB (IF132_09545).

[Reaction sequence 3]
Step 1: Chorismate <=> Prephenate (R01715, EC 5.4.99.5). Catalysed by chorismate mutase / prephenate dehydratase: pheA (IF132_12465); chorismate mutase / prephenate dehydrogenase: tyrA (IF132_12500).
Step 2: Prephenate => Phenylpyruvate. Prephenate <=> Phenylpyruvate + H2O + CO2 (R01373, EC 4.2.1.51). Catalysed by chorismate mutase / prephenate dehydratase: pheA.
Step 3: Phenylpyruvate <=> L-Phenylalanine. L-Phenylalanine + 2-Oxoglutarate <=> Phenylpyruvate + L-Glutamate (R00694, EC 2.6.1.1, 2.6.1.57). Catalysed by aspartate aminotransferase: IF132_04155; aromatic-amino-acid transaminase: IF132_09270.

[Reaction sequence 4]
Step 1: Chorismate <=> Prephenate. Reaction R01715 (pheA, tyrA), as in step 1 of reaction sequence 3.
Step 2: Prephenate <=> 3-(4-Hydroxyphenyl)pyruvate. Prephenate + NAD+ <=> 3-(4-Hydroxyphenyl)pyruvate + CO2 + NADH + H+ (R01728, EC 1.3.1.12). Catalysed by chorismate mutase / prephenate dehydrogenase: tyrA.
Step 3: 3-(4-Hydroxyphenyl)pyruvate <=> L-Tyrosine. L-Tyrosine + 2-Oxoglutarate <=> 3-(4-Hydroxyphenyl)pyruvate + L-Glutamate (R00734, EC 2.6.1.1, 2.6.1.57). Catalysed by aspartate aminotransferase: IF132_04155; aromatic-amino-acid transaminase: IF132_09270.

[Further reactions]
  Prephenate => L-Arogenate. Oxaloacetate + L-Arogenate <=> L-Aspartate + Prephenate (R01731, EC 2.6.1.57). Catalysed by aromatic-amino-acid transaminase: IF132_09270.
  L-Arogenate => L-Phenylalanine. L-Arogenate <=> L-Phenylalanine + H2O + CO2 (R00691, EC 4.2.1.51). Catalysed by chorismate mutase / prephenate dehydratase: pheA.
  Indoleglycerol phosphate <=> Indole. Indoleglycerol phosphate <=> Indole + D-Glyceraldehyde 3-phosphate (R02340, EC 4.2.1.20). Catalysed by tryptophan synthase alpha chain: trpA; tryptophan synthase beta chain: trpB.
  Indole => L-Tryptophan. L-Serine + Indole <=> L-Tryptophan + H2O (R00674, EC 4.2.1.20). Catalysed by tryptophan synthase alpha chain: trpA; tryptophan synthase beta chain: trpB.

The pathway described above: Phenylalanine, tyrosine and tryptophan biosynthesis - Vibrio navarrensis
KEGG pathway vnv00400
Class: Metabolism > Amino acid metabolism

[Modules complete in this genome]
  Shikimate pathway, phosphoenolpyruvate + erythrose-4P => chorismate (M00022)
  Tryptophan biosynthesis, chorismate => tryptophan (M00023)
  Phenylalanine biosynthesis, chorismate => phenylpyruvate => phenylalanine (M00024)
  Tyrosine biosynthesis, chorismate => HPP => tyrosine (M00025)
